Glycolysis in Vagococcus bubulae

Class: Carbohydrate degradation. Proteins placed by automatic annotation (unreviewed entries).

Sub-pathway: D-glyceraldehyde 3-phosphate and glycerone phosphate from D-glucose
Step 2 of 4: glucose-6-phosphate isomerase (EC 5.3.1.9). Genes: pgi (CBF36_00210, A0A429ZR33)
  alpha-D-glucose 6-phosphate = beta-D-fructose 6-phosphate [RHEA:11816]
Step 3 of 4: 6-phosphofructokinase (EC 2.7.1.11). Genes: pfkA (CBF36_03690, A0A429ZNS3)
  beta-D-fructose 6-phosphate + ATP = beta-D-fructose 1,6-bisphosphate + ADP + H(+) [RHEA:16109]

Sub-pathway: D-glyceraldehyde 3-phosphate from glycerone phosphate
Step 1 of 1: triose-phosphate isomerase (EC 5.3.1.1). Genes: tpiA (CBF36_03535, A0A429ZNP4)
  D-glyceraldehyde 3-phosphate = dihydroxyacetone phosphate [RHEA:18585]

Sub-pathway: pyruvate from D-glyceraldehyde 3-phosphate
Step 2 of 5: phosphoglycerate kinase (EC 2.7.2.3). Genes: pgk (CBF36_03530, A0A429ZNR7)
  (2R)-3-phosphoglycerate + ATP = (2R)-3-phospho-glyceroyl phosphate + ADP [RHEA:14801]
Step 3 of 5: phosphoglycerate mutase (2,3-diphosphoglycerate-dependent) (EC 5.4.2.11); phosphoglycerate mutase (2,3-diphosphoglycerate-independent) (EC 5.4.2.12). Genes: gpmA (CBF36_11970, A0A429ZA34), gpmI (CBF36_03540, A0A429ZNR6)
  (2R)-2-phosphoglycerate = (2R)-3-phosphoglycerate [RHEA:15901]
Step 4 of 5: phosphopyruvate hydratase (EC 4.2.1.11). Genes: eno (CBF36_03545, A0A429ZNU4)
  (2R)-2-phosphoglycerate = phosphoenolpyruvate + H2O [RHEA:10164]
Step 5 of 5: pyruvate kinase (EC 2.7.1.40). Genes: CBF36_03695 (A0A429ZNU9)
  pyruvate + ATP = phosphoenolpyruvate + ADP + H(+) [RHEA:18157]

Not placed at a step:
Other members. Genes: CBF36_06415 (A0A429ZKS4)
